Organism: Marchantia polymorpha
Source: MapMan bin assignment (PLAZA 5.0)

Genes assigned to this bin (2):
- Mapoly0073s0030
- Mapoly0073s0098

MapMan bin: Solute transport > channels > anion channel (SLAC)
Identifier: 24.3.10
Parent bin: Solute transport > channels
